One subsystem of Roseitalea-porphyridii (paromita98/RECONSTRUCTION-OF-GENOME-SCALE-METABOLIC-MODEL), a genome-scale metabolic model of Roseitalea porphyridii: 6 reactions and 3 genes.

- NAD + Glycolate → H+ + Glyoxalate + NADH in the cytosol. Glycolate:NAD+ oxidoreductase (EC 1.1.1.26), encoded by NZ_CP036532_1_685744_686721. KEGG R00717; MetaNetX MNXR100331.
- Glyoxalate + L-Serine ⇌ Glycine + Hydroxypyruvate in the cytosol. L-Serine:glyoxylate aminotransferase (EC 2.6.1.45), no gene assigned. KEGG R00588; MetaNetX MNXR104361.
- H2O + Glycine + 5-10-Methylenetetrahydrofolate ⇌ L-Serine + Tetrahydrofolate in the cytosol. 5,10-Methylenetetrahydrofolate:glycine hydroxymethyltransferase (EC 2.1.2.1), encoded by NZ_CP036532_1_1422956_1424215. KEGG R00945; MetaNetX MNXR100142.
- L-Serine + H4MPT → H2O + Glycine + 5,10-Methylenetetrahydromethanopterin in the cytosol. 5,10-methylenetetrahydromethanopterin:glycine hydroxymethyltransferase (EC 2.1.2.1), encoded by NZ_CP036532_1_1422956_1424215. Closed in the default model.
- NAD + Glycerate ⇌ H+ + NADH + Hydroxypyruvate in the cytosol. D-Glycerate:NAD+ 2-oxidoreductase (EC 1.1.1.26), encoded by NZ_CP036532_1_685744_686721. KEGG R01388; MetaNetX MNXR100325.
- ATP + Glycerate → H+ + ADP + 2-Phospho-D-glycerate in the cytosol. ATP:(R)-glycerate 2-phosphotransferase (EC 2.7.1.165), encoded by NZ_CP036532_1_2638865_2637639. KEGG R08572; MetaNetX MNXR100329.

Genes: NZ_CP036532_1_685744_686721, NZ_CP036532_1_1422956_1424215, NZ_CP036532_1_2638865_2637639

Subsystem: photorespiration